Organism: Zea mays
Source: MapMan bin assignment (MapMan store resource 537)

Genes assigned to this bin (4):
- LOC100281949 (Serine--glyoxylate aminotransferase)
- Zm00001d031364
- Zm00001d031379
- Zm00001d031403

MapMan bin: Photosynthesis > photorespiration > aminotransferase activities > serine-glyoxylate transaminase
Identifier: 1.3.3.2
Parent bin: Photosynthesis > photorespiration > aminotransferase activities
